Organism: Paraburkholderia caffeinitolerans. Proteins placed by automatic annotation (unreviewed entries).

Sub-pathway: pyridoxal 5'-phosphate from pyridoxal
Step 1 of 1: pyridoxal kinase (EC 2.7.1.35). Genes: pdxY (LMG28688_00618, A0A6J5FF21)
  pyridoxal + ATP = pyridoxal 5'-phosphate + ADP + H(+) [RHEA:10224]

Sub-pathway: pyridoxal 5'-phosphate from pyridoxine 5'-phosphate
Step 1 of 1: pyridoxal 5'-phosphate synthase (EC 1.4.3.5). Genes: pdxH (LMG28688_00108, A0A6J5FE49)
  pyridoxine 5'-phosphate + O2 = pyridoxal 5'-phosphate + H2O2 [RHEA:15149]
  pyridoxamine 5'-phosphate + O2 + H2O = pyridoxal 5'-phosphate + H2O2 + NH4(+) [RHEA:15817]

Pathway: pyridoxal 5'-phosphate salvage (cofactor metabolism) in Paraburkholderia caffeinitolerans.
